TRNA-queuosine biosynthesis in Bacteroides faecium

Class: tRNA modification. Proteins placed by automatic annotation (unreviewed entries).

Member: preQ1 synthase (EC 1.7.1.13). Genes: queF (BacF7301_22850, A0A6H0KTN9)
  7-aminomethyl-7-carbaguanine + 2 NADP(+) = 7-cyano-7-carbaguanine + 2 NADPH + 3 H(+) [RHEA:13409]
Member: tRNA-guanosine(34) preQ1 transglycosylase (EC 2.4.2.29). Genes: tgt (BacF7301_18415, A0A6H0KS61)
  7-aminomethyl-7-carbaguanine + guanosine(34) in tRNA = 7-aminomethyl-7-carbaguanosine(34) in tRNA + guanine [RHEA:24104]
Member: S-adenosylmethionine:tRNA ribosyltransferase-isomerase (EC 2.4.99.17). Genes: queA (BacF7301_05150, A0A6H0KJG1), queA (BacF7301_09690, A0A6H0KMZ4)
  7-aminomethyl-7-carbaguanosine(34) in tRNA + S-adenosyl-L-methionine = epoxyqueuosine(34) in tRNA + adenine + L-methionine + 2 H(+) [RHEA:32155]
Member: epoxyqueuosine reductase (EC 1.17.99.6). Genes: queH (BacF7301_15960, A0A6H0KQ21)
  epoxyqueuosine(34) in tRNA + AH2 = queuosine(34) in tRNA + A + H2O [RHEA:32159]
